Target: KATNB1
Organism: Homo sapiens
Evidence: text mining, prediction, high-throughput screens or automatic expansion of pathway diagrams; not curated as such by hand
Identifier: Q9BVA0
Protein name: Katanin p80 WD40 repeat-containing subunit B1

Text-mined or predicted regulation:
1. FOS (Protein c-Fos) regulates transcription of KATNB1 [ENCODE-proximal, PAZAR, DoRothEA confidence D; PMID 20139302]
2. Transcription factors without a cited paper, each regulates transcription of KATNB1: CEBPA, CTCF, EGR1, ETS1, MITF, VDR [PAZAR, DoRothEA confidence D]; CEBPZ, ZC3H8 [ReMap, DoRothEA confidence D]; HNF4A [JASPAR, PAZAR, DoRothEA confidence C]; IRF3 [ENCODE-proximal, ReMap, DoRothEA confidence D]; JUN, JUND, NFYA, NFYB, SP1, SRF [ENCODE-proximal]